Pathway: Valine, leucine and isoleucine degradation - Caulifigura coniformis
KEGG pathway ccos00280
Organism: Caulifigura coniformis (Prokaryotes > Bacteria > Planctomycetota > Caulifigura)
Derived from the reference map by orthology, which does not show that the pathway is active here.
Only part of this genome's gene assignments is listed here.
Class: Metabolism > Amino acid metabolism

Reactions:
L-Leucine <=> 4-Methyl-2-oxopentanoate. L-Leucine + 2-Oxoglutarate <=> 4-Methyl-2-oxopentanoate + L-Glutamate (R01090, EC 2.6.1.42). Catalysed by branched-chain amino acid aminotransferase: ilvE_1 (Pan44_33290), ilvE_2 (Pan44_45960).
Enzyme N6-(dihydrolipoyl)lysine => Enzyme N6-(lipoyl)lysine. Enzyme N6-(dihydrolipoyl)lysine + NAD+ <=> Enzyme N6-(lipoyl)lysine + NADH + H+ (R07618, EC 1.8.1.4). Catalysed by dihydrolipoyl dehydrogenase: lpdA (Pan44_08340), lpd3 (Pan44_32400).
(S)-Methylmalonate semialdehyde => Methylmalonate. (S)-Methylmalonate semialdehyde + NAD+ + H2O <=> Methylmalonate + NADH + H+ (R03869, EC 1.2.1.3). Catalysed by aldehyde dehydrogenase (NAD+): betB (Pan44_40640).
L-Valine <=> 3-Methyl-2-oxobutanoic acid. L-Valine + 2-Oxoglutarate <=> 3-Methyl-2-oxobutanoic acid + L-Glutamate (R01214, EC 2.6.1.42). Catalysed by branched-chain amino acid aminotransferase: ilvE_1, ilvE_2.
L-Isoleucine <=> (S)-3-Methyl-2-oxopentanoic acid. L-Isoleucine + 2-Oxoglutarate <=> (S)-3-Methyl-2-oxopentanoic acid + L-Glutamate (R02199, EC 2.6.1.42). Catalysed by branched-chain amino acid aminotransferase: ilvE_1, ilvE_2.
